Tricarboxylic acid cycle in Syntrophobotulus glycolicus DSM 8271

Class: Carbohydrate metabolism. Proteins placed by automatic annotation (unreviewed entries).

Sub-pathway: isocitrate from oxaloacetate
Step 1 of 2: citrate synthase (unknown stereospecificity) (EC 2.3.3.16); citrate (Si)-synthase (EC 2.3.3.1). Genes: Sgly_0702 (F0T0J9)
  oxaloacetate + acetyl-CoA + H2O = citrate + CoA + H(+) [RHEA:16845]

Not placed at a step:
Other members. Genes: Sgly_1737 (F0SYZ7), Sgly_2192 (F0T2T2)
